DNA replication - Borrelia coriaceae
KEGG pathway bcoi03030
Organism: Borrelia coriaceae (Prokaryotes > Bacteria > Spirochaetota > Borrelia)
The steps and any description are KEGG's general ones. This genome's genes are matched to them by orthology.
Only part of this genome's gene assignments is listed here.
Class: Genetic Information Processing > Replication and repair

A complex network of interacting proteins and enzymes is required for DNA replication. Generally, DNA replication follows a multistep enzymatic pathway. At the DNA replication fork, a DNA helicase (DnaB or MCM complex) precedes the DNA synthetic machinery and unwinds the duplex parental DNA in cooperation with the SSB or RPA. On the leading strand, replication occurs continuously in a 5 to 3 direction, whereas on the lagging strand, DNA replication occurs discontinuously by synthesis and joining of short Okazaki fragments. In prokaryotes, the leading strand replication apparatus consists of a DNA polymerase (pol III core), a sliding clamp (beta), and a clamp loader (gamma delta complex). The DNA primase (DnaG) is needed to form RNA primers. Normally, during replication of the lagging-strand DNA template, an RNA primer is removed either by an RNase H or by the 5 to 3 exonuclease activity of DNA pol I, and the DNA ligase joins the Okazaki fragments. In eukaryotes, three DNA polymerases (alpha, delta, and epsilon) have been identified. DNA primase forms a permanent complex with DNA polymerase alpha. PCNA and RFC function as a clamp and a clamp loader. FEN 1 and RNase H1 remove the RNA from the Okazaki fragments and DNA ligase I joins the DNA.

## Genes
* ligA (bcCo53_000551): DNA ligase (NAD+) [K01972; EC 6.5.1.2]
* dnaB (bcCo53_000109): replicative DNA helicase [K02314; EC 5.6.2.3]
* dnaG (bcCo53_000713): DNA primase [K02316; EC 2.7.7.101]
* polA (bcCo53_000547): DNA polymerase I [K02335; EC 2.7.7.7]
* dnaE (bcCo53_000577): DNA polymerase III subunit alpha [K02337; EC 2.7.7.7]
